Protein translocation > peroxisome > importomer translocation system > receptor monoubiquitination system > ubiquitin conjugating component Pex4
Marchantia polymorpha, MapMan bin assignment (PLAZA 5.0)

Identifier: 23.4.1.3.1
Parent bin: Protein translocation > peroxisome > importomer translocation system > receptor monoubiquitination system

Genes assigned to this bin (1):
- Mapoly0029s0150
